One subsystem of EMBL GEMs Methylacidiphilum infernorum V4, a genome-scale metabolic model of Methylacidiphilum infernorum V4: 3 reactions and 1 gene.
The model file names no subsystems; reactions are grouped by the subsystem or pathway that their identifiers have in BiGG, VMH, KEGG or MetaCyc, so a group may be only a fragment of its pathway.

1. Decaprenyl synthase, EC 2.5.1.91
   Farnesyl diphosphate + 7 Isopentenyl diphosphate -> 7 Diphosphate + All trans Decaprenyl diphosphate  (cytosol)

2. Undecaprenyl-diphosphate synthase
   Isopentenyl diphosphate + All trans Decaprenyl diphosphate -> Diphosphate + Undecaprenyl diphosphate  (cytosol)
   Genes: WP_012462355.1

3. 2C-methyl-D-erythritol 2,4 cyclodiphosphate dehydratase
   2-C-methyl-D-erythritol 2,4-cyclodiphosphate + H+ -> 1-hydroxy-2-methyl-2-(E)-butenyl 4-diphosphate + H2O  (cytosol)

Subsystem: Polyprenyl Metabolism